Organism: Erigeron canadensis
Source: MapMan bin assignment (PLAZA 5.0)

Actin connecting factor (2):
ECA285G0003, ECA238G0201

MapMan bin: Cytoskeleton organisation > nuclear dynamics > nuclear envelope to cytoskeleton bridging
Identifier: 20.4.1
Parent bin: Cytoskeleton organisation > nuclear dynamics
Child terms with annotated genes: Cytoskeleton organisation > nuclear dynamics > nuclear envelope to cytoskeleton bridging > actin cytoskeleton connecting factor (SINE) (2)
